Polypeptide chain elongation in Helcobacillus massiliensis

Class: Protein biosynthesis. Proteins placed by automatic annotation (unreviewed entries).

Other members. Genes: efp (FHX50_000569, A0A839QWF1)
